Organism: Carpinus fangiana
Source: MapMan bin assignment (PLAZA 5.0)

PPP Fe-Zn-dependent families (33):
Cfa001414, Cfa002450, Cfa003602, Cfa005286, Cfa006058, Cfa006357, Cfa006641, Cfa007280, Cfa009075, Cfa009299, Cfa009300, Cfa009604, Cfa010181, Cfa010194, Cfa011772, Cfa014329, Cfa015672, Cfa015892, Cfa016987, Cfa017642, Cfa018613, Cfa018672, Cfa019163, Cfa019793, Cfa020125,
Cfa020271, Cfa022004, Cfa022171, Cfa023451, Cfa024194, Cfa024770, Cfa026019, Cfa026908

PPM/PP2C Mn/Mg-dependent families (44):
Cfa007089, Cfa011721, Cfa005280, Cfa014116, Cfa006196, Cfa006674, Cfa020565, Cfa004927, Cfa005585, Cfa006256, Cfa017934, Cfa018530, Cfa016392, Cfa001303, Cfa015438, Cfa001870, Cfa004093, Cfa017473, Cfa001567, Cfa017107, Cfa004623, Cfa009226, Cfa016974, Cfa008248, Cfa013006,
Cfa020164, Cfa015698, Cfa011573, Cfa014567, Cfa004870, Cfa011496, Cfa013202, Cfa015303, Cfa006195, Cfa017384, Cfa003187, Cfa008077, Cfa020902, Cfa013639, Cfa001426, Cfa003561, Cfa007025, Cfa012409, Cfa015856

MapMan bin: Protein modification > phosphorylation > protein serine/threonine phosphatase superfamily
Identifier: 18.4.25
Parent bin: Protein modification > phosphorylation
Child terms with annotated genes: Protein modification > phosphorylation > protein serine/threonine phosphatase superfamily > PPP Fe-Zn-dependent phosphatase families (33); Protein modification > phosphorylation > protein serine/threonine phosphatase superfamily > PPM/PP2C Mn/Mg-dependent phosphatase families (44)
